# Vesicle trafficking > post-Golgi trafficking > coat protein recruiting > ARF-GTPase activation > class IV ARF-GAP protein

Organism: Oryza sativa ssp. indica
Source: MapMan bin assignment (PLAZA 5.0)

Genes assigned to this bin (2):
- OsR498G0102201700.01
- OsR498G0305850500.01

Identifier: 22.3.2.3.4
Parent bin: Vesicle trafficking > post-Golgi trafficking > coat protein recruiting > ARF-GTPase activation
